EMBL GEMs Legionella fairfieldensis ATCC 49588: Murein Biosynthesis
Organism: Legionella fairfieldensis ATCC 49588
12 reactions and 7 genes.
The model file names no subsystems; reactions are grouped by the subsystem or pathway that their identifiers have in BiGG, VMH, KEGG or MetaCyc, so a group may be only a fragment of its pathway.

1. Murein D,D-carboxypeptidase (murein5p3p) (periplasm), EC 3.4.16.4
   H2O + Two linked disacharide pentapeptide and tripeptide murein units (uncrosslinked, middle of chain) -> D-Alanine + Two linked disacharide tetrapeptide and tripeptide murein units (uncrosslinked, middle of chain)  (periplasm)
   Genes: WP_028387820.1 or WP_028388160.1 or WP_084273721.1

2. Murein L,D-carboxypeptidase (murein4p3p) (periplasm), EC 3.4.17.13
   H2O + Two linked disacharide tetrapeptide and tripeptide murein units (uncrosslinked, middle of chain) -> D-Alanine + Two linked disacharide tripeptide murein units (uncrosslinked, middle of chain)  (periplasm)

3. Murein polymerizing transglycosylase
   2 Undecaprenyl-diphospho-N-acetylmuramoyl-(N-acetylglucosamine)-L-ala-D-glu-meso-2,6-diaminopimeloyl-D-ala-D-ala [cytosol] -> 2 H+ [cytosol] + 2 Undecaprenyl diphosphate [cytosol] + Two linked disacharide pentapeptide murein units (uncrosslinked, middle of chain) [periplasm]
   Genes: WP_028388674.1 or (WP_028387702.1 and WP_028388674.1)

4. Murein crosslinking transpeptidase 1A:(A2pm->D-ala) (periplasm)
   Two linked disacharide pentapeptide murein units (uncrosslinked, middle of chain) -> D-Alanine + Two disacharide linked murein units, pentapeptide crosslinked tetrapeptide (A2pm->D-ala) (middle of chain)  (periplasm)
   Genes: WP_028387589.1 or WP_028387831.1 or WP_028388674.1

5. Murein D,D-carboxypeptidase (murein5px4p) (periplasm), EC 3.4.16.4
   H2O + Two disacharide linked murein units, pentapeptide crosslinked tetrapeptide (A2pm->D-ala) (middle of chain) -> D-Alanine + Two disacharide linked murein units, tetrapeptide corsslinked tetrapeptide (A2pm->D-ala) (middle of chain)  (periplasm)
   Genes: WP_028387820.1 or WP_028388160.1 or WP_084273721.1

6. Murein crosslinking transpeptidase 1B:(A2pm->A2pm) (periplasm)
   Two linked disacharide pentapeptide murein units (uncrosslinked, middle of chain) -> D-Alanyl-D-alanine + Two disacharide linked murein units, pentapeptide corsslinked tripeptide (A2pm->A2pm) (middle of chain)  (periplasm)
   Genes: WP_028388674.1

7. Murein D,D-carboxypeptidase (murein5p5p) (periplasm), EC 3.4.16.4
   H2O + Two linked disacharide pentapeptide murein units (uncrosslinked, middle of chain) -> D-Alanine + Two linked disacharide pentapeptide and tetrapeptide murein units (uncrosslinked, middle of chain)  (periplasm)
   Genes: WP_028387820.1 or WP_028388160.1 or WP_084273721.1

8. Murein D,D-carboxypeptidase (murein5p4p) (periplasm), EC 3.4.16.4
   H2O + Two linked disacharide pentapeptide and tetrapeptide murein units (uncrosslinked, middle of chain) -> D-Alanine + Two linked disacharide tetrapeptide murein units (uncrosslinked, middle of chain)  (periplasm)
   Genes: WP_028387820.1 or WP_028388160.1 or WP_084273721.1

9. Murein L,D-carboxypeptidase (murein4p4p) (periplasm), EC 3.4.17.13
   H2O + Two linked disacharide tetrapeptide murein units (uncrosslinked, middle of chain) -> D-Alanine + Two linked disacharide tetrapeptide and tripeptide murein units (uncrosslinked, middle of chain)  (periplasm)

10. Murein polymerizing transglycosylase 2 (three linked units)
   Undecaprenyl-diphospho-N-acetylmuramoyl-(N-acetylglucosamine)-L-ala-D-glu-meso-2,6-diaminopimeloyl-D-ala-D-ala [cytosol] + Two linked disacharide pentapeptide murein units (uncrosslinked, middle of chain) [periplasm] -> H+ [cytosol] + Undecaprenyl diphosphate [cytosol] + Three linked disacharide pentapeptide murein units (uncrosslinked, middle of chain) [periplasm]
   Genes: WP_028388674.1 or (WP_028387702.1 and WP_028388674.1)

11. Murein crosslinking transpeptidase 1A:(A2pm->D-ala) (periplasm)
   Three linked disacharide pentapeptide murein units (uncrosslinked, middle of chain) -> 2 D-Alanine + Three disacharide linked murein units (pentapeptide crosslinked tetrapeptide (A2pm->D-ala) tetrapeptide corsslinked tetrapeptide (A2pm->D-ala)) (middle of chain)  (periplasm)
   Genes: WP_028387589.1 or WP_028387831.1 or WP_028388674.1

12. Murein D,D-carboxypeptidase (murein5px4px4p) (periplasm), EC 3.4.16.4
   H2O + Three disacharide linked murein units (pentapeptide crosslinked tetrapeptide (A2pm->D-ala) tetrapeptide corsslinked tetrapeptide (A2pm->D-ala)) (middle of chain) -> D-Alanine + Three disacharide linked murein units (tetrapeptide crosslinked tetrapeptide (A2pm->D-ala) & tetrapeptide corsslinked tetrapeptide (A2pm->D-ala)) (middle of chain)  (periplasm)
   Genes: WP_028387820.1 or WP_028388160.1 or WP_084273721.1